Amino Sugar and Nucleotide Sugar Metabolism I (SMP0427403, PW466947)

Organism: Escherichia coli DH1
Category: Metabolite Pathway / Metabolic
Propagated by homology from SMP0000905

Summary:
The synthesis of amino sugars and nucleotide sugars starts with the phosphorylation of N-Acetylmuramic acid (MurNac) through its transport from the periplasmic space to the cytoplasm. Once in the cytoplasm, MurNac and water undergo a reversible reaction through a N-acetylmuramic acid 6-phosphate etherase, producing a D-lactic acid and N-Acetyl-D-Glucosamine 6-phosphate. This latter compound can also be introduced into the cytoplasm through a phosphorylating PTS permase in the inner membrane that allows for the transport of N-Acetyl-D-glucosamine from the periplasmic space. N-Acetyl-D-Glucosamine 6-phosphate can also be obtained from chitin dependent reactions. Chitin is hydrated through a bifunctional chitinase to produce chitobiose. This in turn gets hydrated by a beta-hexosaminidase to produce N-acetyl-D-glucosamine. The latter undergoes an atp dependent phosphorylation leading to the production of N-Acetyl-D-Glucosamine 6-phosphate. N-Acetyl-D-Glucosamine 6-phosphate is then be deacetylated in order to produce Glucosamine 6-phosphate through a N-acetylglucosamine-6-phosphate deacetylase. This compound can either be isomerized or deaminated into Beta-D-fructofuranose 6-phosphate through a glucosamine-fructose-6-phosphate aminotransferase and a glucosamine-6-phosphate deaminase respectively. Glucosamine 6-phosphate undergoes a reversible reaction to glucosamine 1 phosphate through a phosphoglucosamine mutase. This compound is then acetylated through a bifunctional protein glmU to produce a N-Acetyl glucosamine 1-phosphate. N-Acetyl glucosamine 1-phosphate enters the nucleotide sugar synthesis by reacting with UTP and hydrogen ion through a bifunctional protein glmU releasing pyrophosphate and a Uridine diphosphate-N-acetylglucosamine.This compound can either be isomerized into a UDP-N-acetyl-D-mannosamine or undergo a reaction with phosphoenolpyruvic acid through UDP-N-acetylglucosamine 1-carboxyvinyltransferase releasing a phosphate and a UDP-N-Acetyl-alpha-D-glucosamine-enolpyruvate. UDP-N-acetyl-D-mannosamine undergoes a NAD dependent dehydrogenation through a UDP-N-acetyl-D-mannosamine dehydrogenase, releasing NADH, a hydrogen ion and a UDP-N-Acetyl-alpha-D-mannosaminuronate, This compound is then used in the production of enterobacterial common antigens. UDP-N-Acetyl-alpha-D-glucosamine-enolpyruvate is reduced through a NADPH dependent UDP-N-acetylenolpyruvoylglucosamine reductase, releasing a NADP and a UDP-N-acetyl-alpha-D-muramate. The latter is also involved in the D-glutamine and D-glutamate metabolism.

Reactions among these elements:
1. Adenosine triphosphate + N-Acetyl-D-glucosamine <=> Adenosine diphosphate + N-Acetyl-D-Glucosamine 6-Phosphate; catalysed by N-acetyl-D-glucosamine kinase
2. N-Acetyl-D-Glucosamine 6-Phosphate + Water => Acetic acid + Glucosamine 6-phosphate; catalysed by N-acetylglucosamine-6-phosphate deacetylase
3. Glucosamine 6-phosphate <=> Glucosamine-1P; catalysed by phosphoglucosamine mutase
4. Glucosamine 6-phosphate + Water => Ammonium + β-D-fructofuranose 6-phosphate; catalysed by glucosamine-6-phosphate deaminase
5. MurNAc-6-P + Water => D-Lactic acid + N-Acetyl-D-Glucosamine 6-Phosphate; catalysed by N-acetylmuramic acid 6-phosphate etherase
6. UDP-N-acetyl-α-D-glucosamine-enolpyruvate + NADPH + Hydrogen Ion => NADP + UDP-N-acetyl-α-D-muramate; catalysed by UDP-N-acetylenolpyruvoylglucosamine reductase
7. Uridine diphosphate-N-acetylglucosamine <=> UDP-N-acetyl-D-mannosamine; catalysed by UDP-N-acetylglucosamine 2-epimerase
8. UDP-N-acetyl-D-mannosamine + 2 NAD + Water => UDP-N-acetyl-α-D-mannosaminuronate + 2 NADH + 3 Hydrogen Ion; catalysed by UDP-N-acetyl-D-mannosamine dehydrogenase

Proteins:
N-acetylglucosamine-6-phosphate deacetylase; Glucosamine-6-phosphate deaminase; Glucosamine--fructose-6-phosphate aminotransferase [isomerizing]; N-acetyl-D-glucosamine kinase; Beta-hexosaminidase; Probable bifunctional chitinase/lysozyme; Phosphoglucosamine mutase; Bifunctional protein glmU; UDP-N-acetylglucosamine 2-epimerase; UDP-N-acetyl-D-mannosamine dehydrogenase; UDP-N-acetylglucosamine 1-carboxyvinyltransferase; N-acetylmuramic acid 6-phosphate etherase; UDP-N-acetylenolpyruvoylglucosamine reductase; Phosphocarrier protein HPr; PTS system N-acetylglucosamine-specific EIICBA component; Glucose-specific phosphotransferase enzyme IIA component; PTS system N-acetylmuramic acid-specific EIIBC component

Genes in the diagram:
nagA, nagB, glmS, nagK, nagZ, chiA, glmM, glmU, wecB, wecC, murA, murQ, murB, ptsH, nagE, crr, murP

Compounds and other labels in the diagram:
Acetic acid; Acetyl-CoA; Adenosine diphosphate; Adenosine triphosphate; Ammonium; Antigen; Chitin; Chitobiose; Coenzyme A; D-Glutamine; D-Lactic acid; Glucosamine-1P; Glucosamine 6-phosphate; Hydrogen Ion; L-Glutamic acid; L-Glutamine; MurNAc; MurNAc-6-P; N-Acetyl-D-glucosamine; N-Acetyl-D-Glucosamine 6-Phosphate; N-Acetyl-glucosamine 1-phosphate; NAD; NADH; NADP; NADPH; Phosphate; Phosphoenolpyruvic acid; Pyrophosphate; UDP-N-acetyl-D-mannosamine; UDP-N-acetyl-α-D-glucosamine-enolpyruvate; UDP-N-acetyl-α-D-mannosaminuronate; UDP-N-acetyl-α-D-muramate; Uridine diphosphate-N-acetylglucosamine; Uridine triphosphate; Water; β-D-fructofuranose 6-phosphate

References:
PMID 6395859, PMID 18334534, PMID 7686882, PMID 8244950, PMID 9278503, PMID 16738553, PMID 8407787, PMID 8083170, PMID 2457575, PMID 2411636, PMID 2960675, PMID 8764513